Pathway: Glycerophospholipid metabolism - Trabulsiella odontotermitis
KEGG pathway toe00564
Organism: Trabulsiella odontotermitis (Prokaryotes > Bacteria > Enterobacteria > Trabulsiella)
Genes are placed on KEGG's reference pathway by orthology. The organism may not use every step.
Class: Metabolism > Lipid metabolism

Phosphatidylethanolamine (PE) biosynthesis, PA => PS => PE (module M00093, complete in this genome):
1) Phosphatidate => CDP-diacylglycerol. CTP + Phosphatidate <=> Diphosphate + CDP-diacylglycerol (R01799, EC 2.7.7.41). Catalysed by phosphatidate cytidylyltransferase: cdsA (QMG90_17355), QMG90_20620.
2) CDP-diacylglycerol => Phosphatidylserine. CDP-diacylglycerol + L-Serine <=> CMP + Phosphatidylserine (R01800, EC 2.7.8.8). Catalysed by CDP-diacylglycerol---serine O-phosphatidyltransferase: pssA (QMG90_06310).
3) Phosphatidylserine => Phosphatidylethanolamine. Phosphatidylserine <=> Phosphatidylethanolamine + CO2 (R02055, EC 4.1.1.65). Catalysed by phosphatidylserine decarboxylase: asd (QMG90_20055).

Further reactions:
- 1,2-Diacyl-sn-glycerol => Phosphatidate. ATP + 1,2-Diacyl-sn-glycerol <=> ADP + Phosphatidate (R02240, EC 2.7.1.107). Catalysed by diacylglycerol kinase (ATP): QMG90_20490.
- Phosphatidylcholine => 1-Acyl-sn-glycero-3-phosphocholine. Phosphatidylcholine + H2O <=> 1-Acyl-sn-glycero-3-phosphocholine + Fatty acid (R01315, EC 3.1.1.4). Catalysed by phospholipase A1/A2: pldA (QMG90_21025).
- Phosphatidylcholine => 2-Acyl-sn-glycero-3-phosphocholine. Phosphatidylcholine + H2O <=> 2-Acyl-sn-glycero-3-phosphocholine + Fatty acid (R01316, EC 3.1.1.32). Catalysed by phospholipase A1/A2: pldA.
- sn-Glycero-3-phosphocholine => sn-Glycerol 3-phosphate + Choline. sn-Glycero-3-phosphocholine + H2O <=> Choline + sn-Glycerol 3-phosphate (R01030, EC 3.1.4.46). Catalysed by glycerophosphoryl diester phosphodiesterase: ugpQ (QMG90_01130), glpQ (QMG90_07755).
- sn-Glycerol 3-phosphate <=> Glycerone phosphate. sn-Glycerol 3-phosphate + NAD+ <=> Glycerone phosphate + NADH + H+ (R00842, EC 1.1.1.94). Catalysed by glycerol-3-phosphate dehydrogenase (NAD(P)+): gpsA (QMG90_00485).
- 1-Acyl-sn-glycerol 3-phosphate => Phosphatidate. Phosphatidate + CoA <=> 1-Acyl-sn-glycerol 3-phosphate + Acyl-CoA (R02241, EC 2.3.1.51). Catalysed by 1-acyl-sn-glycerol-3-phosphate acyltransferase: plsC (QMG90_03270).
- sn-Glycerol 3-phosphate <=> Glycerone phosphate. sn-Glycerol 3-phosphate + NADP+ <=> Glycerone phosphate + NADPH + H+ (R00844, EC 1.1.1.94). Catalysed by glycerol-3-phosphate dehydrogenase (NAD(P)+): gpsA.
- sn-Glycerol 3-phosphate <=> Glycerone phosphate. sn-Glycerol 3-phosphate + FAD <=> Glycerone phosphate + FADH2 (R00848, EC 1.1.5.3). Catalysed by glycerol-3-phosphate dehydrogenase: glpD (QMG90_01200), glpA (QMG90_07745); glycerol-3-phosphate dehydrogenase subunit B: glpB (QMG90_07740); glycerol-3-phosphate dehydrogenase subunit C: glpC (QMG90_07735).
- sn-Glycerol 3-phosphate => 1-Acyl-sn-glycerol 3-phosphate. sn-Glycerol 3-phosphate + Acyl-CoA <=> 1-Acyl-sn-glycerol 3-phosphate + CoA (R00851, EC 2.3.1.15). Catalysed by glycerol-3-phosphate O-acyltransferase: plsB (QMG90_20495).
- sn-Glycerol 3-phosphate => 1-Acyl-sn-glycerol 3-phosphate. Acyl phosphate + sn-Glycerol 3-phosphate <=> 1-Acyl-sn-glycerol 3-phosphate + Orthophosphate (R12241, EC 2.3.1.275). Catalysed by acyl phosphate:glycerol-3-phosphate acyltransferase: plsY (QMG90_03115).
- Phosphatidylserine => 2-Acyl-sn-glycero-3-phosphoserine. Phosphatidylserine + H2O <=> 2-Acyl-sn-glycero-3-phosphoserine + Fatty acid (R04034, EC 3.1.1.32). Catalysed by phospholipase A1/A2: pldA.
- Phosphatidylethanolamine => 1-Acyl-sn-glycero-3-phosphoethanolamine. Phosphatidylethanolamine + H2O <=> 1-Acyl-sn-glycero-3-phosphoethanolamine + Fatty acid (R02053, EC 3.1.1.4). Catalysed by phospholipase A1/A2: pldA.
- sn-Glycero-3-phosphoethanolamine => Ethanolamine + sn-Glycerol 3-phosphate. sn-Glycero-3-phosphoethanolamine + H2O <=> Ethanolamine + sn-Glycerol 3-phosphate (R01470, EC 3.1.4.46). Catalysed by glycerophosphoryl diester phosphodiesterase: ugpQ, glpQ.
- Phosphatidylethanolamine => 2-Acyl-sn-glycero-3-phosphoethanolamine. Phosphatidylethanolamine + H2O <=> 2-Acyl-sn-glycero-3-phosphoethanolamine + Fatty acid (R02054, EC 3.1.1.32). Catalysed by phospholipase A1/A2: pldA.
- 2-Acyl-sn-glycero-3-phosphoethanolamine => Phosphatidylethanolamine. Acyl-[acyl-carrier protein] + 2-Acyl-sn-glycero-3-phosphoethanolamine <=> Acyl-carrier protein + Phosphatidylethanolamine (R04864, EC 2.3.1.40). Catalysed by acyl-[acyl-carrier-protein]-phospholipid O-acyltransferase / long-chain-fatty-acid--[acyl-carrier-protein] ligase: aas (QMG90_05215).
- CDP-diacylglycerol => Phosphatidate. CDP-diacylglycerol + H2O <=> CMP + Phosphatidate (R01797, EC 3.6.1.26). Catalysed by CDP-diacylglycerol pyrophosphatase: QMG90_00245.
- CDP-diacylglycerol => Phosphatidylglycerophosphate. CDP-diacylglycerol + sn-Glycerol 3-phosphate <=> CMP + Phosphatidylglycerophosphate (R01801, EC 2.7.8.5). Catalysed by CDP-diacylglycerol---glycerol-3-phosphate 3-phosphatidyltransferase: pgsA (QMG90_13210).
- Phosphatidylglycerophosphate => Phosphatidylglycerol. Phosphatidylglycerophosphate + H2O <=> Phosphatidylglycerol + Orthophosphate (R02029, EC 3.1.3.27). Catalysed by phosphatidylglycerophosphatase A: pgpA (QMG90_16515); phosphatidylglycerophosphatase B: pgpB (QMG90_10465); phosphatidylglycerophosphatase C: yfhb (QMG90_06430).
- Phosphatidylglycerol => Cardiolipin. 2 Phosphatidylglycerol <=> Cardiolipin + Glycerol (R07390, EC 2.7.8.-). Catalysed by cardiolipin synthase A/B: cls (QMG90_12195), clsB (QMG90_14470).

Other genes on the map:
- pldB (QMG90_20985): lysophospholipase L2 [K01048; EC 3.1.1.5]

Modules complete in this genome:
- Phosphatidylethanolamine (PE) biosynthesis, PA => PS => PE (M00093)
